S-adenosyl-L-methionine biosynthesis in Psychrobacter luti

Class: Amino-acid biosynthesis. Proteins placed by automatic annotation (unreviewed entries).

Sub-pathway: S-adenosyl-L-methionine from L-methionine
Step 1 of 1: methionine adenosyltransferase (EC 2.5.1.6). Genes: metK (FHS24_000679, A0A839TAM5)
  L-methionine + ATP + H2O = S-adenosyl-L-methionine + phosphate + diphosphate [RHEA:21080]
